One subsystem of Haecon_GEMv04 (haecon-GEM), a genome-scale metabolic model of Haemonchus contortus: 102 reactions and 56 genes.

1. L-Kynurenine,NADPH:oxygen oxidoreductase (3-hydroxylating), EC 1.14.13.9
   3-hydroxy-L-kynurenine + H2O + NADP+ ⇌ H+ + kynurenine + NADPH + O2  (cytosol)
   Genes: V3C99_015027

2. L-Kynurenine hydrolase, EC 3.7.1.3
   H2O + kynurenine → alanine + anthranilate + H+  (cytosol)
   Genes: V3C99_017360
   Evidence: PMID 12850267, 2243296, 2732805, 377059, 501446, 6027578, 6466295

3. MAR06720
   2 H+ + kynurenine + UDP-glucuronate → 3-hydroxykynurenine-O-beta-D-glucoside + UDP  (cytosol)

4. MAR06721, EC 3.5.4.-
   3-hydroxykynurenine-O-beta-D-glucoside + NADH → 4-(2-amino-3-hydroxyphenyl)-4-oxobutanoic acid-O-glucoside + NAD+ + NH3  (cytosol)
   Evidence: PMID 10409626

5. MAR06723, EC 2.5.1.18
   3-hydroxykynurenine-O-beta-D-glucoside + GSH ⇌ glutathionyl-3-hydroxykynurenine glucoside + H2O  (cytosol)
   Genes: V3C99_001285 or V3C99_002273 or V3C99_008196 or V3C99_010488 or V3C99_011365 or V3C99_011366 or V3C99_011368 or V3C99_011369 or V3C99_011370 or V3C99_011371 or V3C99_011372 or V3C99_018865
   Evidence: PMID 10409626

6. 3-Hydroxy-L-kynurenine hydrolase, EC 3.7.1.3
   3-hydroxy-L-kynurenine + H2O → 3-hydroxyanthranilate + alanine  (cytosol)
   Genes: V3C99_017360

7. MAR04227, EC 1.11.1.6
   2 3-hydroxyanthranilate + 4 O2 → cinnavalininate + 4 H+ + 2 H2O2 + 2 O2-  (cytosol)
   Genes: V3C99_013368 or V3C99_013370 or V3C99_013371

8. 2-Amino-3-carboxymuconate semialdehyde carboxy-lyase, EC 4.1.1.45
   2-amino-3-carboxymuconate semialdehyde + H+ → 2-aminomuconate semialdehyde + CO2  (cytosol)
   Genes: V3C99_002105 or V3C99_002109
   Evidence: PMID 12140278

9. MAR04232
   2-aminomuconate semialdehyde ⇌ H+ + H2O + picolinic acid  (cytosol)
   Evidence: PMID 9291104

10. 2-Aminomuconate semialdehyde:NAD+ 6-oxidoreductase, EC 1.2.1.32
   2-aminomuconate semialdehyde + H2O + NAD+ → 2-aminomuconate + 2 H+ + NADH  (cytosol)

11. MAR04235, EC 1.5.1.-
   2-aminomuconate + H2O + NADPH → 2-oxoadipate + NADP+ + NH3  (cytosol)

12. glutaryl-CoA:electron-transfer flavoprotein 2,3-oxidoreductase (decarboxylating), EC 1.3.8.6
   FAD + glutaryl-CoA + H+ → CO2 + crotonyl-CoA + FADH2  (mitochondria)
   Genes: V3C99_011361
   Evidence: PMID 3081514

13. MAR04245
   4-(2-amino-3-hydroxyphenyl)-2,4-dioxobutanoate → H2O + xanthurenate  (cytosol)
   Evidence: PMID 18124509, 6027578

14. MAR04248
   H+ + oxo-xanthurenate ⇌ xanthurenate  (cytosol)
   Evidence: PMID 8986443, 8908429

15. MAR06708
   1-(1,2,3,4,5-pentahydroxypent-1-yl)-1,2,3,4-tetrahydro-beta-carboline-3-carboxylate + H2O ⇌ mannose + tryptophan  (cytosol)
   Evidence: PMID 10493906

16. L-tryptophan:oxygen 2,3-oxidoreductase (decyclizing), EC 1.13.11.11, 1.13.11.52
   O2 + tryptophan → L-formylkynurenine  (cytosol)
   Genes: V3C99_002432
   Evidence: PMID 10564724, 446865, 7514170

17. Formylkynurenine hydrolase, EC 3.7.1.3
   H2O + L-formylkynurenine → alanine + formylanthranilate + H+  (cytosol)
   Genes: V3C99_017360
   Evidence: PMID 11354681, 162555, 17334708, 1772066

18. L-tryptophan decarboxy-lyase, EC 4.1.1.28
   H+ + tryptophan → CO2 + tryptamine  (cytosol)
   Genes: V3C99_010875

19. S-Adenosyl-L-methionine:amine N-methyltransferase, EC 2.1.1.49
   SAM + tryptamine → H+ + N-methyltryptamine + SAH  (cytosol)
   Genes: V3C99_000078 or V3C99_002738

20. MAR06712
   1,2,3,4-tetrahydro-beta-carboline + H2O ⇌ formaldehyde + tryptamine  (cytosol)
   Evidence: PMID 8891913

21. MAR06742
   4,6,7-trihydroxy-1,2,3,4-tetrahydroisoquinoline + H2O ⇌ formaldehyde + noradrenaline  (cytosol)
   Evidence: PMID 8891913

22. MAR06744
   H+ + H2O + N-methyl-4,6,7-trihydroxy-1,2,3,4-tetrahydroisoquinoline ⇌ adrenaline + formaldehyde  (cytosol)
   Evidence: PMID 8891913

23. 4-[(1R)-1-Hydroxy-2-(methylamino)ethyl]-1,2-benzenediol:oxygen oxidoreductase(deaminating)(flavin-containing), EC 1.4.3.4
   adrenaline + H2O + O2 → 3,4-dihydroxymandelaldehyde + H2O2 + methylamine  (cytosol)
   Genes: V3C99_013828

24. 3,4-dihydroxyphenylethyleneglycol:NAD+ oxidoreductase, EC 1.1.1.1
   3,4-dihydroxymandelaldehyde + H+ + NADH ⇌ 3,4-dihydroxyphenylethyleneglycol + NAD+  (cytosol)
   Genes: V3C99_015227 or V3C99_016776

25. MAR06818
   adrenaline + O2 → adrenochrome + H+ + 2 H2O  (cytosol)

26. MAR06819, EC 1.6.5.5
   adrenochrome-O-semiquinone + H+ + NADP+ ⇌ adrenochrome + NADPH  (cytosol)
   Genes: V3C99_003939
   Evidence: PMID 9164836

27. MAR06820, EC 2.5.1.18
   5-S-glutathionyl-adrenochrome hydroquinone ⇌ adrenochrome + GSH  (cytosol)
   Genes: V3C99_001285 or V3C99_002273 or V3C99_008196 or V3C99_010488 or V3C99_011365 or V3C99_011366 or V3C99_011368 or V3C99_011369 or V3C99_011370 or V3C99_011371 or V3C99_011372 or V3C99_018865
   Evidence: PMID 9164836, 9038184

28. MAR06811, EC 2.5.1.18
   5-S-glutathionyl-dopamine ⇌ dopamine-O-quinone + GSH  (cytosol)
   Genes: V3C99_001285 or V3C99_002273 or V3C99_008196 or V3C99_010488 or V3C99_011365 or V3C99_011366 or V3C99_011368 or V3C99_011369 or V3C99_011370 or V3C99_011371 or V3C99_011372 or V3C99_018865
   Evidence: PMID 9164836, 10903891

29. MAR06813, EC 1.11.1.7, 1.11.1.8, 1.11.2.2
   dopamine-O-quinone + H2O2 → dopaminochrome + H+ + 2 H2O  (cytosol)
   Genes: V3C99_007942

30. MAR06814, EC 1.6.5.5
   aminochrome-O-semiquinone + NADP+ ⇌ dopaminochrome + NADPH  (cytosol)
   Genes: V3C99_003939

31. MAR06815, EC 2.5.1.18
   5-S-glutathionyl-aminochrome reduced ⇌ dopaminochrome + GSH  (cytosol)
   Genes: V3C99_001285 or V3C99_002273 or V3C99_008196 or V3C99_010488 or V3C99_011365 or V3C99_011366 or V3C99_011368 or V3C99_011369 or V3C99_011370 or V3C99_011371 or V3C99_011372 or V3C99_018865
   Evidence: PMID 9503014, 8307579, 9480897, 2034681, 2345169, 8276420, 8473333, 1885604, 7587384, 8617495, 7789971, 9396740, 9417084, 8703034, 9278457, 10783391, 12618591, 12042665, 12720545, 14742434

32. MAR06817, EC 1.6.5.5
   dopaminochrome + H+ + NADPH ⇌ leukoaminochrome + NADP+  (cytosol)
   Genes: V3C99_003939
   Evidence: PMID 9164836

33. MAR06824, EC 2.5.1.18
   5-S-glutathionyl-noradrenochrome hydroquinone ⇌ GSH + noradrenochrome  (cytosol)
   Genes: V3C99_001285 or V3C99_002273 or V3C99_008196 or V3C99_010488 or V3C99_011365 or V3C99_011366 or V3C99_011368 or V3C99_011369 or V3C99_011370 or V3C99_011371 or V3C99_011372 or V3C99_018865
   Evidence: PMID 9038184, 9164836

34. MAR06883, EC 2.5.1.18
   5-S-glutathionyl-L-dopa ⇌ GSH + L-dopaquinone  (cytosol)
   Genes: V3C99_001285 or V3C99_002273 or V3C99_008196 or V3C99_010488 or V3C99_011365 or V3C99_011366 or V3C99_011368 or V3C99_011369 or V3C99_011370 or V3C99_011371 or V3C99_011372 or V3C99_018865
   Evidence: PMID 10903891

35. MAR06886, EC 2.5.1.18
   5-S-glutathionyl-dopachrome hydroquinone ⇌ GSH + L-dopachrome  (cytosol)
   Genes: V3C99_001285 or V3C99_002273 or V3C99_008196 or V3C99_010488 or V3C99_011365 or V3C99_011366 or V3C99_011368 or V3C99_011369 or V3C99_011370 or V3C99_011371 or V3C99_011372 or V3C99_018865
   Evidence: PMID 10903891

36. MAR06876
   2-carboxy-2,3-dihydro-5,6-dihydroxyindole + L-dopaquinone ⇌ L-dopa + L-dopachrome  (cytosol)
   Evidence: PMID 11744399

37. 3,4-Dihydroxy-L-phenylalanine carboxy-lyase, EC 4.1.1.28
   H+ + L-dopa → CO2 + dopamine  (cytosol)
   Genes: V3C99_010875

38. MAR06734
   H2O + salsolinol ⇌ acetaldehyde + dopamine  (cytosol)
   Evidence: PMID 8891913, 10556560

39. MAR06765
   3-methoxytyramine + acetaldehyde ⇌ H2O + N-methylsalsolinol  (cytosol)
   Evidence: PMID 8891913, 10556560

40. MAR06738
   H2O + salsolinol-1-carboxylate ⇌ dopamine + pyruvate  (cytosol)
   Evidence: PMID 10556560, 8891914

41. dopamine,ascorbate:oxygen oxidoreductase (beta-hydroxylating), EC 1.14.17.1
   ascorbate + dopamine + O2 → dehydroascorbic acid + H2O + noradrenaline  (cytosol)
   Genes: V3C99_018096

42. S-Adenosyl-L-methionine:phenylethanolamine N-methyltransferase, EC 2.1.1.28
   noradrenaline + SAM → adrenaline + H+ + SAH  (cytosol)
   Genes: V3C99_000078 or V3C99_002738

43. 4-[(1R)-2-Amino-1-hydroxyethyl]-1,2-benzenediol:oxygen oxidoreductase(deaminating)(flavin-containing), EC 1.4.3.4
   H2O + noradrenaline + O2 → 3,4-dihydroxymandelaldehyde + H+ + H2O2 + NH3  (cytosol)
   Genes: V3C99_013828

44. MAR06822
   noradrenaline → 5 H+ + noradrenochrome  (cytosol)

45. MAR06823, EC 1.6.5.5
   H+ + NADP+ + noradrenochrome-O-semiquinone ⇌ NADPH + noradrenochrome  (cytosol)
   Genes: V3C99_003939
   Evidence: PMID 9164836

46. 4-(2-aminoethyl)-1,2-benzenediol:oxygen oxidoreductase(deaminating)(flavin-containing), EC 1.4.3.4, 1.4.3.6, 1.4.3.21, 1.4.3.22
   dopamine + H2O + O2 → 3,4-dihydroxyphenylacetaldehyde + H+ + H2O2 + NH3  (cytosol)
   Genes: V3C99_013828

47. 3,4-Dihydroxyphenylacetaldehyde hydro-lyase (adding dopamine), EC 4.2.1.78
   3,4-dihydroxyphenylacetaldehyde + dopamine ⇌ H2O + norlaudanosoline  (cytosol)
   Evidence: PMID 8891913, 10556560

48. MAR06807
   6,7-dihydroxy-1,2,3,4-tetrahydroisoquinoline + H2O ⇌ dopamine + formaldehyde  (cytosol)
   Evidence: PMID 8891913

49. MAR06808, EC 1.11.1.7
   dopamine + H2O2 → dopamine-O-quinone + 2 H2O  (cytosol)
   Genes: V3C99_007942 or V3C99_015853
   Evidence: PMID 9164836

50. MAR06878
   5-(S-L-cysteinyl)-dopaquinone + L-dopa ⇌ 5-S-cysteinyldopa + L-dopaquinone  (cytosol)
   Evidence: PMID 10903891

51. MAR06877
   5-S-cysteinyldopa ⇌ cysteine + L-dopaquinone  (cytosol)
   Evidence: PMID 8931873, 8819121

52. MAR06875
   2-carboxy-2,3-dihydro-5,6-dihydroxyindole + H+ ⇌ L-dopaquinone  (cytosol)
   Evidence: PMID 11744399

53. MAR06880
   1,4-benzothiazine-O-quinonimine + 5-S-cysteinyldopa ⇌ 3,4-dihydro-1,4-benzothiazine-3-carboxylate + 5-(S-L-cysteinyl)-dopaquinone  (cytosol)
   Evidence: PMID 10490271, 10806337

54. MAR06881
   3,4-dihydro-1,4-benzothiazine-3-carboxylate → benzothiazine + CO2 + H+  (cytosol)
   Evidence: PMID 10806337, 10490271

55. MAR06882
   3,5-dihydroxy-3,4-dihydro-1,4-benzothiazine ⇌ benzothiazine + H2O  (cytosol)
   Evidence: PMID 10806337, 10490271

56. MAR06879
   1,4-benzothiazine-O-quinonimine + H+ + H2O ⇌ 5-(S-L-cysteinyl)-dopaquinone  (cytosol)
   Evidence: PMID 10490271, 10806337

57. MAR06885, EC 1.6.5.5
   L-dopachrome + NADPH ⇌ dopachrome-O-semiquinone + H+ + NADP+  (cytosol)
   Genes: V3C99_003939
   Evidence: PMID 12582999, 10903891

58. Tryptamine:oxygen oxidoreductase(deaminating), EC 1.4.3.4, 1.4.3.22
   H2O + O2 + tryptamine → H+ + H2O2 + indole-3-acetaldehyde + NH3  (cytosol)
   Genes: V3C99_013828

59. Indole-3-acetaldehyde:NAD+ oxidoreductase, EC 1.2.1.3
   H2O + indole-3-acetaldehyde + NAD+ → 2 H+ + indoleacetate + NADH  (cytosol)
   Genes: V3C99_001141 or V3C99_001712 or V3C99_013685 or V3C99_013686

60. MAR06709
   beta-carboline + 2 H2O ⇌ tryptophan  (cytosol)

61. 5-Hydroxykynurenamine decarboxy-lyase, EC 4.1.1.28
   5-hydroxykynurenine + H+ → 5-hydroxykynurenamine + CO2  (cytosol)
   Genes: V3C99_010875

62. 5-Hydroxykynurenamine:oxygen oxidoreductase(deaminating)(flavin-containing), EC 1.4.3.4
   5-hydroxykynurenamine + O2 → 4,6-dihydroxyquinoline + H+ + H2O2 + NH3  (cytosol)
   Genes: V3C99_013828

63. L-Phenylalanine:2-oxoglutarate aminotransferase, EC 2.6.1.1, 2.6.1.5, 2.6.1.57
   AKG + phenylalanine ⇌ glutamate + phenylpyruvate  (cytosol)
   Genes: V3C99_004410 or V3C99_009466 or V3C99_016521

64. Phenylpyruvate:oxygen oxidoreductase (hydroxylating,decarboxylating), EC 1.13.11.27
   O2 + phenylpyruvate → 2-hydroxyphenylacetate + CO2  (cytosol)
   Genes: V3C99_004891 or V3C99_005260

65. Phenylpyruvate keto-enol-isomerase, EC 5.3.2.1
   phenylpyruvate → 2-hydroxy-3-phenylpropenoate  (cytosol)
   Genes: V3C99_001953

66. MAR06740, EC 4.1.1.28
   salsolinol-1-carboxylate → 1,2-dehydrosalsolinol + CO2 + 2 H+  (cytosol)
   Genes: V3C99_010875
   Evidence: PMID 10556560, 8891913

67. L-Metanephrine:oxygen oxidoreductase (deaminating) (flavin-containing), EC 1.4.3.4
   H2O + L-metanephrine + O2 → 3-methoxy-4-hydroxyphenylglycolaldehyde + H2O2 + methylamine  (cytosol)
   Genes: V3C99_013828

68. L-Normetanephrine:oxygen oxidoreductase (deaminating) (copper-containing), EC 1.4.3.4
   H2O + normetanephrine + O2 → 3-methoxy-4-hydroxyphenylglycolaldehyde + H+ + H2O2 + NH3  (cytosol)
   Genes: V3C99_013828

69. 3-Methoxytyramine:oxygen oxidoreductase (deaminating) (copper-containing), EC 1.4.3.4
   3-methoxytyramine + H2O + O2 → 3-methoxy-4-hydroxyphenylacetaldehyde + H+ + H2O2 + NH3  (cytosol)
   Genes: V3C99_013828

70. MAR06792
   4-hydroxy-3-nitrophenylacetate + 2 H+ ⇌ 4-hydroxyphenylacetate + nitrite  (cytosol)
   Evidence: PMID 9586954

71. MAR06798, EC 2.4.1.17
   3,5,3-triiodo-L-thyronine-beta-D-glucuronoside + H+ + UDP ⇌ triiodothyronine + UDP-glucuronate  (cytosol)
   Genes: V3C99_007068 or V3C99_007069 or V3C99_007540 or V3C99_012650 or V3C99_012940 or V3C99_012941
   Evidence: PMID 7263841, 8405382

72. MAR06800, EC 2.4.1.17
   3,5,3,5-tetraiodo-L-thyronine-beta-D-glucuronoside + H+ + UDP ⇌ thyroxine + UDP-glucuronate  (cytosol)
   Genes: V3C99_007068 or V3C99_007069 or V3C99_007540 or V3C99_012650 or V3C99_012940 or V3C99_012941
   Evidence: PMID 7263841, 8405382

73. MAR06828, EC 2.4.1.17
   3,3-diiodo-L-thyronine + UDP-glucuronate → 3,3-diiodo-L-thyronine-beta-D-glucuronoside + H+ + UDP  (cytosol)
   Genes: V3C99_007068 or V3C99_007069 or V3C99_007540 or V3C99_012650 or V3C99_012940 or V3C99_012941
   Evidence: PMID 7263841

74. MAR06836, EC 2.4.1.17
   3,3,5-triiodo-L-thyronine-beta-D-glucuronoside + H+ + UDP ⇌ reverse triiodthyronine + UDP-glucuronate  (cytosol)
   Genes: V3C99_007068 or V3C99_007069 or V3C99_007540 or V3C99_012650 or V3C99_012940 or V3C99_012941
   Evidence: PMID 1339448, 7263841, 8405382

75. MAR06842, EC 2.4.1.17
   3,5-diiodo-L-thyronine-beta-D-glucuronoside + H+ + UDP ⇌ 3,5-diiodo-L-thyronine + UDP-glucuronate  (cytosol)
   Genes: V3C99_007068 or V3C99_007069 or V3C99_007540 or V3C99_012650 or V3C99_012940 or V3C99_012941
   Evidence: PMID 3988241, 7263841, 8333863

76. MAR06799, EC 2.4.1.17
   triiodothyronine + UDP-glucuronate → 3,5,3-triiodo-L-thyronine-beta-D-glucuronoside + H+ + UDP  (endoplasmic reticulum)
   Genes: V3C99_007068 or V3C99_007069 or V3C99_007540 or V3C99_012650 or V3C99_012940 or V3C99_012941
   Evidence: PMID 7263841, 8405382

77. MAR06801, EC 2.4.1.17
   thyroxine + UDP-glucuronate → 3,5,3,5-tetraiodo-L-thyronine-beta-D-glucuronoside + H+ + UDP  (endoplasmic reticulum)
   Genes: V3C99_007068 or V3C99_007069 or V3C99_007540 or V3C99_012650 or V3C99_012940 or V3C99_012941
   Evidence: PMID 7263841, 8405382

78. MAR06806
   2 H+ + N,N-dimethylindoliumolate ⇌ N,N-dimethyldopaminequinone  (cytosol)
   Evidence: PMID 10620346

79. MAR06829, EC 2.8.2.-
   3,3-diiodo-L-thyronine + PAPS → 3,3-diiodo-L-thyronine-4-O-sulfate + H+ + PAP  (cytosol)
   Genes: V3C99_007526 or V3C99_012297 or V3C99_019170
   Evidence: PMID 10199779, 9463486, 8767510, 11397879, 12039030

80. MAR06830, EC 2.4.1.17
   3,3-diiodo-L-thyronine + UDP-glucuronate → 3,3-diiodo-L-thyronine-beta-D-glucuronoside + H+ + UDP  (endoplasmic reticulum)
   Genes: V3C99_007068 or V3C99_007069 or V3C99_007540 or V3C99_012650 or V3C99_012940 or V3C99_012941
   Evidence: PMID 7263841

81. MAR06837, EC 2.4.1.17
   reverse triiodthyronine + UDP-glucuronate → 3,3,5-triiodo-L-thyronine-beta-D-glucuronoside + H+ + UDP  (endoplasmic reticulum)
   Genes: V3C99_007068 or V3C99_007069 or V3C99_007540 or V3C99_012650 or V3C99_012940 or V3C99_012941
   Evidence: PMID 1339448, 7263841, 8405382

82. MAR06843, EC 2.4.1.17
   3,5-diiodo-L-thyronine + UDP-glucuronate → 3,5-diiodo-L-thyronine-beta-D-glucuronoside + H+ + UDP  (endoplasmic reticulum)
   Genes: V3C99_007068 or V3C99_007069 or V3C99_007540 or V3C99_012650 or V3C99_012940 or V3C99_012941
   Evidence: PMID 3988241, 7263841, 8333863

83. L-phenylalanine:oxygen 2-oxidoreductase (decarboxylating), EC 1.11.1.7
   O2 + phenylalanine → 2-phenylacetamide + CO2 + H2O  (cytosol)
   Genes: V3C99_007942 or V3C99_015853

84. 2-phenylacetamide amidohydrolase, EC 3.5.1.4
   2-phenylacetamide + H2O → H+ + NH3 + phenylacetate  (cytosol)
   Genes: V3C99_003194 or V3C99_003314 or V3C99_003315

85. Phenylacetate:CoA ligase
   ATP + CoA + phenylacetate → AMP + phenylacetyl-CoA + PPi  (cytosol)

86. Phenylacetyl-CoA:L-glutamine alpha-N-phenylacetyltransferase
   glutamine + phenylacetyl-CoA → CoA + phenylacetylglutamine  (cytosol)

87. L-phenylalanine,tetrahydrobiopterin:oxygen oxidoreductase(4-hydroxylating), EC 1.14.16.1
   O2 + phenylalanine + tetrahydrobiopterin → 4alpha-hydroxytetrahydrobiopterin + tyrosine  (cytosol)
   Genes: V3C99_010648

88. L-tyrosine:2-oxoglutarate aminotransferase, EC 2.6.1.1, 2.6.1.5, 2.6.1.57
   AKG + tyrosine → 4-hydroxyphenylpyruvate + glutamate  (cytosol)
   Genes: V3C99_004410 or V3C99_009466 or V3C99_016521
   Evidence: PMID 15865, 3207426, 4396841, 7719646, 7999802

89. 3-(4-Hydroxyphenyl)pyruvate keto-enol-isomerase, EC 5.3.2.1
   4-hydroxyphenylpyruvate → 2-hydroxy-3-(4-hydroxyphenyl)propenoate  (cytosol)
   Genes: V3C99_001953

90. 4-Hydroxyphenylpyruvate:oxygen oxidoreductase (hydroxylating,decarboxylating), EC 1.13.11.27
   4-hydroxyphenylpyruvate + O2 → CO2 + homogentisate  (cytosol)
   Genes: V3C99_004891 or V3C99_005260
   Evidence: PMID 2014797, 3037254, 4627454

91. Homogentisate:oxygen 1,2-oxidoreductase (decyclizing), EC 1.13.11.5
   homogentisate + O2 → 4-maleylacetoacetate + H+  (cytosol)
   Genes: V3C99_004133
   Evidence: PMID 7705358, 9244427

92. 4-Maleylacetoacetate cis-trans-isomerase, EC 5.2.1.2
   4-maleylacetoacetate → fumarylacetoacetate  (cytosol)
   Genes: V3C99_018865

93. 4-fumarylacetoacetate fumarylhydrolase, EC 3.7.1.2
   fumarylacetoacetate + H2O → acetoacetate + fumarate + H+  (cytosol)
   Genes: V3C99_012784
   Evidence: PMID 8364576

94. MAR06782, EC 1.1.1.222, 1.1.1.237
   4-hydroxyphenylpyruvate + H+ + NADH → 4-hydroxyphenyllactate + NAD+  (cytosol)

95. 3-(4-hydroxyphenyl)lactate hydro-lyase (4-coumarate-forming)
   4-hydroxyphenyllactate → 4-coumarate + H2O  (cytosol)

96. 4-Coumarate:CoA ligase (AMP-forming), EC 6.2.1.12
   4-coumarate + ATP + CoA → 4-coumaroyl-CoA + AMP + PPi  (cytosol)

97. MAR06785
   4-coumaroyl-CoA + CoA + H2O + NAD+ → 4-hydroxybenzoyl-CoA + acetyl-CoA + H+ + NADH  (cytosol)

98. 4-Hydroxybenzoyl-CoA hydrolase, EC 3.1.2.23
   4-hydroxybenzoyl-CoA + H2O → 4-hydroxybenzoate + CoA + H+  (cytosol)

99. L-tyrosine carboxy-lyase (tyramine-forming), EC 4.1.1.28
   H+ + tyrosine → CO2 + tyramine  (cytosol)
   Genes: V3C99_010875

100. S-Adenosyl-L-methionine:tyramine N-methyltransferase, EC 2.1.1.49, 2.1.1.6
   SAM + tyramine → H+ + N-methyltyramine + SAH  (cytosol)
   Genes: V3C99_000078 or V3C99_002738
   Evidence: PMID 9813302, 10552930

101. MAR06802, EC 2.1.1.-
   N-methyltyramine + SAM → H+ + hordenine + SAH  (cytosol)

102. tyramine:oxygen oxidoreductase(deaminating)(flavin-containing), EC 1.4.3.4, 1.4.3.21
   H2O + O2 + tyramine → 4-hydroxyphenylacetaldehyde + H+ + H2O2 + NH3  (cytosol)
   Genes: V3C99_013828

Genes: V3C99_002432, V3C99_017360, V3C99_015027, V3C99_013368, V3C99_013370, V3C99_013371, V3C99_002105, V3C99_002109, V3C99_011361, V3C99_010875, V3C99_000078, V3C99_002738, V3C99_013828, V3C99_001141, V3C99_001712, V3C99_013685, V3C99_013686, V3C99_001285, V3C99_002273, V3C99_008196, V3C99_010488, V3C99_011365, V3C99_011366, V3C99_011368, V3C99_011369, V3C99_011370, V3C99_011371, V3C99_011372, V3C99_018865, V3C99_004410, V3C99_009466, V3C99_016521, V3C99_004891, V3C99_005260, V3C99_001953, V3C99_018096, V3C99_015227, V3C99_016776, V3C99_004133, V3C99_012784, V3C99_007068, V3C99_007069, V3C99_007540, V3C99_012650, V3C99_012940, V3C99_012941, V3C99_007942, V3C99_015853, V3C99_003939, V3C99_007526, V3C99_012297, V3C99_019170, V3C99_003194, V3C99_003314, V3C99_003315, V3C99_010648

Subsystem: Phenylalanine, tyrosine and tryptophan biosynthesis